Selenocysteinyl-tRNA(Sec) biosynthesis in Streptomyces roseochromogenus subsp. oscitans DS 12.976

Class: Aminoacyl-tRNA biosynthesis. Proteins placed by automatic annotation (unreviewed entries).

Sub-pathway: L-seryl-tRNA(Sec) from L-serine and tRNA(Sec)
Step 1 of 1: serine--tRNA ligase (EC 6.1.1.11). Genes: serS (M878_22130, V6K9H1)
  tRNA(Sec) + L-serine + ATP = L-seryl-tRNA(Sec) + AMP + diphosphate + H(+) [RHEA:42580]
  tRNA(Ser) + L-serine + ATP = L-seryl-tRNA(Ser) + AMP + diphosphate + H(+) [RHEA:12292]

Sub-pathway: selenocysteinyl-tRNA(Sec) from L-seryl-tRNA(Sec) (bacterial route)
Step 1 of 1: L-seryl-tRNA(Sec) selenium transferase (EC 2.9.1.1). Genes: selA (M878_41795, V6JKF6)
  L-seryl-tRNA(Sec) + selenophosphate + H(+) = L-selenocysteinyl-tRNA(Sec) + phosphate [RHEA:22728]
